EMBL GEMs Pelagicola litorisediminis CECT 8287: Pyruvate metabolism
Organism: Pelagicola litorisediminis CECT 8287
12 reactions and 15 genes.
The model file names no subsystems; reactions are grouped by the subsystem or pathway that their identifiers have in BiGG, VMH, KEGG or MetaCyc, so a group may be only a fragment of its pathway.

reaction | equation | compartment | EC | gene rule | PMID
Acetate kinase | Acetate + ATP ⇌ Acetyl phosphate + ADP | cytosol | 2.7.2.15 | WP_085891698.1 | -
Phosphotransacetylase | Acetyl-CoA + Phosphate ⇌ Acetyl phosphate + CoA | cytosol | 2.3.1.8 | WP_085891697.1 or WP_085893239.1 | -
Acetyl-CoA synthetase | Acetate + ATP + CoA → Acetyl-CoA + AMP + Diphosphate | cytosol | 6.2.1.1 | WP_085890804.1 or WP_085891709.1 or WP_085893120.1 or (WP_085890964.1 and WP_085891709.1) | -
Acetaldehyde dehydrogenase (acetylating) | Acetaldehyde + CoA + NAD+ ⇌ Acetyl-CoA + H+ + NADH | cytosol | 1.2.1.10 | WP_085892946.1 | -
Acetaldehyde dehydrogenase | Acetyl-CoA + 2 H+ + 2 NADH → CoA + Ethanol + 2 NAD+ | cytosol | - | WP_085892946.1 | -
Alcohol dehydrogenase (ethanol) | Ethanol + NAD+ ⇌ Acetaldehyde + H+ + NADH | cytosol | 1.1.1.71 | WP_085891584.1 or WP_085892028.1 or WP_085892555.1 or WP_085892946.1 or WP_085892979.1 | -
Alcohol dehydrogenase  reverse rxn  acetaldehyde   ethanol | Acetaldehyde + H+ + NADH → Ethanol + NAD+ | cytosol | 1.1.1.71 | WP_085891584.1 or WP_085892028.1 or WP_085892946.1 or WP_085892979.1 | -
Aldose reductase (acetol) | Acetol + H+ + NADPH → (S)-Propane-1,2-diol + NADP+ | cytosol | - | - | -
Lactate racemase | L-Lactate ⇌ D-Lactate | cytosol | 5.1.2.1 | - | -
D-Lactaldehyde NAD+ oxidoreductase (glutathione-formylating) | Reduced glutathione + D-Lactaldehyde + NAD+ ⇌ H+ + (R)-S-Lactoylglutathione + NADH | cytosol | - | WP_085892555.1 | -
Pyruvate flavodoxin oxidoreductase | CoA + H+ + Pyruvate + Flavodoxin (oxidized) - obsolete → Acetyl-CoA + CO2 + Flavodoxin (reduced) - obsolete | cytosol | 1.2.7.-, 1.2.7.1 | WP_085891219.1 and WP_085891781.1 | -
Pyruvate decarboxylase | H+ + Pyruvate → Acetaldehyde + CO2 | cytosol | 4.1.1.1 | WP_085891774.1 | -